KBase model GCF_000524555.1: Glycine, serine and threonine metabolism
Organism: Mesomycoplasma bovoculi M165/69
8 reactions and 1 gene.
The model file names no subsystems; reactions are grouped by the subsystem or pathway that their identifiers have in BiGG, VMH, KEGG or MetaCyc, so a group may be only a fragment of its pathway.

1. 5,10-Methylenetetrahydrofolate:glycine hydroxymethyltransferase (rxn00692_c0), EC 2.1.2.1
   H2O + Glycine + 5-10-Methylenetetrahydrofolate <=> L-Serine + Tetrahydrofolate  (cytosol)
   Genes: MYB_RS02480

2. Succinyl-CoA:glycine C-succinyl-transferase(decarboxylating) (rxn00599_c0), EC 2.3.1.37
   Glycine + H+ + Succinyl-CoA => CoA + CO2 + 5-Aminolevulinate  (cytosol)

3. L-serine ammonia-lyase (rxn00165_c0), EC 4.2.1.13, 4.3.1.17, 4.3.1.19
   NH3 + Pyruvate => L-Serine  (cytosol)

4. ATP:L-aspartate 4-phosphotransferase (rxn00337_c0), EC 2.7.2.4
   ATP + L-Aspartate => ADP + 4-Phospho-L-aspartate  (cytosol)

5. L-Aspartate-4-semialdehyde:NADP+ oxidoreductase (phosphorylating) (rxn01643_c0), EC 1.2.1.11
   NADPH + H+ + 4-Phospho-L-aspartate => NADP + Phosphate + L-Aspartate4-semialdehyde  (cytosol)

6. L-threonine acetaldehyde-lyase (glycine-forming) (rxn00541_c0), EC 4.1.2.5
   Glycine + Acetaldehyde => L-Threonine  (cytosol)

7. L-threonine ammonia-lyase (2-oxobutanoate-forming) (rxn00737_c0), EC 4.3.1.19
   L-Threonine => NH3 + 2-Oxobutyrate  (cytosol)

8. ATP:(R)-glycerate 3-phosphotransferase (rxn01102_c0), EC 2.7.1.31
   ADP + H+ + 3-Phosphoglycerate => ATP + Glycerate  (cytosol)